flavonol biosynthesis

Organism: Panicum hallii
Source: PhalliiCyc enzyme list, placed on PMN pathways by enzyme name (computationally predicted pathway/genome database)

Identifier: PWY-3101
Pathway class: Flavonol Biosynthesis
Linked pathways: (+)-dihydrokaempferol -> syringetin biosynthesis -> flavonoid biosynthesis
Evidence in the reference record: experimental
References: PMID 20357139

Summary (from the reference record of this pathway):
3 major flavonoids have been described from leaves of greenhouse grown Arabidopsis (ecotype Ws): (1) kaempferol-3-O-gentiobioside-7-rhamnoside, (2) kampferol 3-O-β-D-glucopyranoside-7-O-α-L-rhamnopyranoside and (3) kaempferol 3-O-α-L-rhamnopyranoside-7-O-α-L-rhmnopyranoside. The exact sequence of reactions is not known; here, one of the possibilities is given [PMID 10514319]. In seeds, quercetin is the primary flavonol and kaempferol is the main flavonol in whole flowers, discussed in [PMID 9112784].

Reaction steps:
1. (+)-dihydrokaempferol + NADPH + dioxygen => (+)-taxifolin + NADP+ + H2O (EC 1.14.13.21; RXN-525)
   enzyme: flavonoid 3'-monooxygenase, encoded by Pahal.9G615100, Pahal.2G032300, Pahal.2G032400, Pahal.8G113900, Pahal.8G149200, Pahal.8G174600, Pahal.9G429300, Pahal.8G207850, Pahal.9G457500, Pahal.9G457600, Pahal.9G457700, Pahal.6G226432, Pahal.3G468600, Pahal.2G279600, Pahal.2G279700, Pahal.2G280000, Pahal.2G280200, Pahal.2G280300, Pahal.6G038100, Pahal.2G340800, Pahal.2G368700, Pahal.2G440000, Pahal.2G280100, Pahal.6G294000, Pahal.9G240000
2. (+)-taxifolin + dioxygen + NADPH + H+ => (+)-dihydromyricetin + NADP+ + H2O (EC 1.14.13; RXN-13718)
   no enzyme is linked to this step in the database
3. (+)-dihydrokaempferol + 2 dioxygen + 2 NADPH + H+ => (+)-dihydromyricetin + 2 NADP+ + 2 H2O (EC 1.14.13.88; RXN-7782)
   no enzyme is linked to this step in the database
4. (+)-dihydromyricetin + 2-oxoglutarate + dioxygen => myricetin + succinate + CO2 + H2O (EC 1.14.20.6; RXN-8450)
   no enzyme is linked to this step in the database
   follows step 2
5. (+)-dihydrokaempferol + 2-oxoglutarate + dioxygen => kaempferol + succinate + CO2 + H2O + H+ (EC 1.14.11.23; RXN1F-93)
   enzyme: Flavonol synthase, encoded by Pahal.1G372700, Pahal.7G278250, Pahal.1G410800, Pahal.9G503700, Pahal.4G307800, Pahal.4G316100
6. kaempferol + NADPH + H+ + dioxygen => quercetin + NADP+ + H2O (EC 1.14.13.21; RXN-12510)
   no enzyme is linked to this step in the database
7. (+)-taxifolin + 2-oxoglutarate + dioxygen => quercetin + succinate + CO2 + H2O (EC 1.14.20.6; RXN-527)
   enzyme: Flavonol synthase, encoded by Pahal.1G372700, Pahal.7G278250, Pahal.1G410800, Pahal.9G503700, Pahal.4G307800, Pahal.4G316100
   follows step 1

Genes (31): Pahal.9G615100, Pahal.2G032300, Pahal.2G032400, Pahal.8G113900, Pahal.8G149200, Pahal.8G174600, Pahal.9G429300, Pahal.8G207850, Pahal.9G457500, Pahal.9G457600, Pahal.9G457700, Pahal.6G226432, Pahal.3G468600, Pahal.2G279600, Pahal.2G279700, Pahal.2G280000, Pahal.2G280200, Pahal.2G280300, Pahal.6G038100, Pahal.2G340800, Pahal.2G368700, Pahal.2G440000, Pahal.2G280100, Pahal.6G294000, Pahal.9G240000, Pahal.1G372700, Pahal.7G278250, Pahal.1G410800, Pahal.9G503700, Pahal.4G307800, Pahal.4G316100
